Pathway: Biosynthesis of unsaturated fatty acids - Chitinophaga caeni
KEGG pathway cbae01040
Organism: Chitinophaga caeni (Prokaryotes > Bacteria > Bacteroidota > Chitinophaga)
Projected from a reference pathway through KEGG orthologs, so not all of it need apply to this organism.
Class: Metabolism > Lipid metabolism

## Reactions
Palmitoyl-CoA => Hexadecanoic acid. Palmitoyl-CoA + H2O <=> CoA + Hexadecanoic acid (R01274, EC 3.1.2.2, 3.1.2.-). Catalysed by acyl-CoA thioesterase I: COR50_05450.
Stearoyl-CoA => Oleoyl-CoA. Stearoyl-CoA + 2 Ferrocytochrome b5 + Oxygen + 2 H+ <=> Oleoyl-CoA + 2 Ferricytochrome b5 + 2 H2O (R02222, EC 1.14.19.1). Catalysed by stearoyl-CoA desaturase (Delta-9 desaturase): COR50_15995, COR50_16675.
Palmitoyl-CoA => Palmitoleoyl-CoA. Palmitoyl-CoA + 2 Ferrocytochrome b5 + Oxygen + 2 H+ <=> Palmitoleoyl-CoA + 2 Ferricytochrome b5 + 2 H2O (R12173, EC 1.14.19.1). Catalysed by stearoyl-CoA desaturase (Delta-9 desaturase): COR50_15995, COR50_16675.
